Organism: Cucumis sativus
Source: MapMan bin assignment (MapMan store resource 536)

Genes assigned to this bin (1):
- csav3_1g011330

MapMan bin: Photosynthesis > photophosphorylation > photosystem II > PS-II complex > oxygen-evolving center (OEC) extrinsic components > component OEC16/PsbQ
Identifier: 1.1.1.2.2.3
Parent bin: Photosynthesis > photophosphorylation > photosystem II > PS-II complex > oxygen-evolving center (OEC) extrinsic components
